Type III secretion system in Caminibacter mediatlanticus TB-2

Genome GCF_005843985.1 (Campylobacterota); 5 of 37 orthologous groups present.

- MltE, Lytic murein transglycosylase or regulatory protein (may contain LysM/invasin domain), includes type III secretion system proteins IagB/IpgF/YsaH (COG0741): FE773_RS06115 (WP_138323482.1, 445 aa), FE773_RS06430 (WP_138323534.1, 498 aa)
- SctL, Flagellar biosynthesis/Type III secretion system stator protein FliH/YscL/OrgB/HrpE, SctL family (COG1317): FE773_RS04560 (WP_007474135.1, 257 aa)
- SctN, Flagellar biosynthesis/Type III secretion system ATPase FliI/YscN/InvC/EscN, SctN family (COG1157): FE773_RS01370 (WP_138322849.1, 430 aa)
- SctQ, Flagellar biosynthesis/Type III secretion system protein FliN/YscQ/SpaO/HrcQ, SctQ family (COG1886): FE773_RS03930 (WP_138323166.1, 269 aa), FE773_RS07770 (WP_138323714.1, 101 aa)
- YlqH, Type III secretion system substrate exporter, FlhB-like (COG2257): FE773_RS00670 (WP_007474792.1, 92 aa)
Not found in this genome: FlgN (COG3418), LcrH (COG6021), LcrQ (COG6030), SctA (COG6009), SctB (COG6010), SctD (COG6011), SctE (COG5613), SctF (COG6012), SctG (COG3126), SctI (COG6013), SctJ (COG4669), SctK (COG6014), SctO (COG6015), SctP (COG6016), SctR (COG4790), SctS (COG4794), SctT (COG4791), SctU (COG4792), SctV (COG4789), SctW (COG6017), SycN (COG6023), TyeA (COG6024), YopE (COG6025), YopH (COG5599), YopM (COG4886), YopP (COG6026), YopR (COG6028), YopT (COG6029), YscB (COG6020), YscE (COG6019), YscG (COG6018), YscX (COG6022)
